Organism: Oryza brachyantha
Source: MapMan bin assignment (PLAZA 5.0)

Aminotransferase (4):
- LOC102705008 (alanine aminotransferase 2)
- LOC102713101 (alanine aminotransferase 2-like)
- LOC102722143 (alanine aminotransferase 2-like)
- OB03G16200

MapMan bin: Amino acid metabolism > biosynthesis > pyruvate family > alanine
Identifier: 4.1.3.1
Parent bin: Amino acid metabolism > biosynthesis > pyruvate family
Child terms with annotated genes: Amino acid metabolism > biosynthesis > pyruvate family > alanine > alanine aminotransferase (4)
